EMBL GEMs Pedobacter heparinus DSM 2366: Glycine and Serine Metabolism
Organism: Pedobacter heparinus DSM 2366
9 reactions and 13 genes.
The model file names no subsystems; reactions are grouped by the subsystem or pathway that their identifiers have in BiGG, VMH, KEGG or MetaCyc, so a group may be only a fragment of its pathway.

1. D-serine dehydrogenase
   NADP+ + D-Serine ⇌ 2-Aminomalonate semialdehyde + H+ + NADPH  (cytosol)
   Genes: WP_012781145.1

2. L-serine dehydrogenase, EC 1.1.1.276
   NADP+ + L-Serine ⇌ 2-Aminomalonate semialdehyde + H+ + NADPH  (cytosol)
   Genes: WP_012781145.1 or WP_015809078.1

3. Glycine hydroxymethyltransferase, reversible, EC 2.1.2.1
   L-Serine + 5,6,7,8-Tetrahydrofolate ⇌ Glycine + H2O + 5,10-Methylenetetrahydrofolate  (cytosol)
   Genes: WP_015809659.1

4. Glycine C-acetyltransferase, EC 2.3.1.37
   Acetyl-CoA + Glycine ⇌ L-2-Amino-3-oxobutanoate + CoA  (cytosol)
   Genes: WP_015808012.1 or WP_015809428.1

5. Glycerate kinase, EC 2.7.1.31
   ATP + (R)-Glycerate → D-Glycerate 2-phosphate + ADP + H+  (cytosol)
   Genes: WP_015808852.1

6. Phosphoglycerate dehydrogenase, EC 1.1.1.95
   3-Phospho-D-glycerate + NAD+ → 3-Phosphohydroxypyruvate + H+ + NADH  (cytosol)
   Genes: WP_012780440.1 or WP_015809305.1 or WP_015809611.1 or WP_036674405.1

7. Phosphoserine transaminase, EC 2.6.1.52
   3-Phosphohydroxypyruvate + L-Glutamate → 2-Oxoglutarate + O-Phospho-L-serine  (cytosol)
   Genes: WP_015807679.1

8. L-serine deaminase, EC 4.3.1.19
   L-Serine → Ammonium + Pyruvate  (cytosol)
   Genes: WP_012780418.1

9. L-threonine dehydrogenase, EC 1.1.1.103
   NAD+ + L-Threonine → L-2-Amino-3-oxobutanoate + H+ + NADH  (cytosol)
   Genes: WP_015809569.1

Genes: WP_012781145.1, WP_015809659.1, WP_015808012.1, WP_015809428.1, WP_015808852.1, WP_015809078.1, WP_012780440.1, WP_015809305.1, WP_015809611.1, WP_036674405.1, WP_015807679.1, WP_012780418.1, WP_015809569.1